Folate transport and metabolism - Gaoshiqia hydrogeniformans
KEGG pathway ghy04981
Organism: Gaoshiqia hydrogeniformans (Prokaryotes > Bacteria > Bacteroidota > Gaoshiqia)
Genes are placed on KEGG's reference pathway by orthology. The organism may not use every step.
Only part of this genome's gene assignments is listed here.
Class: Organismal Systems > Digestive system

Genes
- metH (ACOIT5_07210): 5-methyltetrahydrofolate--homocysteine methyltransferase [K00548; EC 2.1.1.13]
- glyA (ACOIT5_15645): glycine hydroxymethyltransferase [K00600; EC 2.1.2.1]
